One subsystem of EMBL GEMs Thalassospira lucentensis MCCC 1A00383 DSM 14000, a genome-scale metabolic model of Thalassospira lucentensis MCCC 1A00383 DSM 14000: 13 reactions and 12 genes.
The model file names no subsystems; reactions are grouped by the subsystem or pathway that their identifiers have in BiGG, VMH, KEGG or MetaCyc, so a group may be only a fragment of its pathway.

- NADPH + Folate -> 7,8-Dihydrofolate + NADP+ in the cytosol. Folate reductase (EC 1.5.1.3), encoded by WP_022733294.1.
- Glycolaldehyde + H2O + NAD+ -> Glycolate + 2 H+ + NADH in the cytosol. Glycolaldehyde dehydrogenase (EC 1.2.1.21), encoded by WP_022731021.1 or WP_022732298.1.
- ATP + 2 Amino 4 hydroxy 6 hydroxymethyl 7 8 dihydropteridine -> AMP + H+ + 2 Amino 4 hydroxy 6 hydroxymethyl 7 8 dihydropteridine diphosphate in the cytosol. 2-amino-4-hydroxy-6-hydroxymethyldihydropteridine diphosphokinase, encoded by WP_081649508.1.
- 4-Aminobenzoate + 2 Amino 4 hydroxy 6 hydroxymethyl 7 8 dihydropteridine diphosphate -> Dihydropteroate + Diphosphate in the cytosol. Dihydropteroate synthase (EC 2.5.1.15), encoded by WP_022730355.1.
- 5,10-Methylenetetrahydrofolate + NADP+ <-> 5,10-Methenyltetrahydrofolate + NADPH in the cytosol. Methylenetetrahydrofolate dehydrogenase (NADP) (EC 1.5.1.5), encoded by WP_022731676.1.
- H2O + 5,10-Methenyltetrahydrofolate <-> 10-Formyltetrahydrofolate + H+ in the cytosol. Methenyltetrahydrofolate cyclohydrolase (EC 3.5.4.9), encoded by WP_022731676.1.
- 10-Formyltetrahydrofolate + H2O -> Formate + H+ + 5,6,7,8-Tetrahydrofolate in the cytosol. Formyltetrahydrofolate deformylase (EC 3.5.1.10), encoded by WP_022733331.1 or WP_022733382.1.
- H2O + 5,10-Methenyltetrahydrofolate -> 5-Formyltetrahydrofolate + H+ in the cytosol. Tetrahydrofolate aminomethyltransferase (EC 2.1.2.10), encoded by WP_022733389.1.
- 5-Formyltetrahydrofolate + H+ -> H2O + 5,10-Methenyltetrahydrofolate in the cytosol. Aminomethyltransferase (EC 2.1.2.10), encoded by WP_022733219.1.
- 5-Formyltetrahydrofolate + ATP -> ADP + 5,10-Methenyltetrahydrofolate + Phosphate in the cytosol. 5 formethyltetrahydrofolate cyclo ligase (EC 6.3.3.2), encoded by WP_022733219.1.
- 5,10-Methylenetetrahydrofolate + NAD+ -> 5,10-Methenyltetrahydrofolate + NADH in the cytosol. Methylenetetrahydrofolate dehydrogenase  NAD (EC 1.5.1.15), encoded by WP_022732550.1.
- 2 H+ + 5,10-Methylenetetrahydrofolate + NADH -> 5-Methyltetrahydrofolate + NAD+ in the cytosol. 5,10-methylenetetrahydrofolate reductase (NADH) (EC 1.5.1.20), encoded by WP_028791863.1.
- H+ + 5,10-Methylenetetrahydrofolate + NADH -> 5-Methyltetrahydrofolate + NAD+ in the cytosol. 5,10-methylenetetrahydrofolate reductase (NADH) (EC 1.5.1.20), encoded by WP_028791863.1.

Genes: WP_022730355.1, WP_022733294.1, WP_022733219.1, WP_022733331.1, WP_022733382.1, WP_022731021.1, WP_022732298.1, WP_081649508.1, WP_022731676.1, WP_022732550.1, WP_028791863.1, WP_022733389.1

Subsystem: Folate Metabolism